# RNA processing > RNA surveillance

Organism: Brassica rapa
Source: MapMan bin assignment (PLAZA 5.0)

RNA processing > RNA surveillance > exosome complex (33):
- BraA01t00781Z
- BraA01t01817Z
- BraA01t02832Z
- BraA01t03025Z
- BraA01t04366Z
- BraA02t05040Z
- BraA02t06470Z
- BraA03t09807Z
- BraA04t18006Z
- BraA05t20260Z
- BraA05t20551Z
- BraA05t22720Z
- BraA05t22780Z
- BraA06t25139Z
- BraA06t25187Z
- BraA06t27018Z
- BraA07t29680Z
- BraA07t30153Z
- BraA07t30204Z
- BraA07t30934Z
- BraA07t31758Z
- BraA08t33790Z
- BraA08t34823Z
- BraA09t36782Z
- BraA09t37397Z
- BraA09t37424Z
- BraA09t37693Z
- BraA09t38444Z
- BraA09t40705Z
- BraA09t40791Z
- BraA10t42464Z
- BraA10t43208Z
- BraA10t43381Z

RNA processing > RNA surveillance > mRNA deadenylation-dependent decay (53):
BraA09t41938Z, BraA07t29615Z, BraA01t02171Z, BraA03t10467Z, BraA10t43969Z, BraA08t35433Z, BraA07t31931Z, BraA09t40556Z, BraA09t40756Z, BraA09t42277Z, BraA06t24422Z, BraA02t05774Z, BraA07t30065Z, BraA10t42293Z, BraA02t05622Z, BraA08t35450Z, BraA04t16999Z, BraA02t07171Z, BraA04t18867Z, BraA08t33074Z, BraA09t35680Z, BraA10t44192Z, BraA06t25300Z, BraA09t35723Z, BraA04t16996Z,
BraA09t37567Z, BraA05t22432Z, BraA03t10376Z, BraA07t30063Z, BraA04t15980Z, BraA02t07409Z, BraA03t12381Z, BraA07t29805Z, BraA07t30183Z, BraSC56t46398Z, BraA06t23699Z, BraA06t25220Z, BraA08t34659Z, BraA10t44533Z, BraA06t23748Z, BraA03t10447Z, BraA04t16993Z, BraA05t21523Z, BraA02t05646Z, BraA07t29046Z, BraA04t17728Z, BraA01t03411Z, BraA04t16991Z, BraA05t22433Z, BraA03t10195Z,
BraA04t16990Z, BraA04t16997Z, BraA10t43935Z

RNA processing > RNA surveillance > non-canonical RNA decapping and decay (4):
- BraA01t00912Z
- BraA02t07046Z
- BraA03t14147Z
- BraA07t31654Z

Identifier: 16.4
Parent bin: RNA processing
Child terms with annotated genes: RNA processing > RNA surveillance > exosome complex (33); RNA processing > RNA surveillance > mRNA deadenylation-dependent decay (53); RNA processing > RNA surveillance > non-canonical RNA decapping and decay (4)
